One subsystem of EMBL GEMs Clostridium citroniae WAL 17108, a genome-scale metabolic model of Clostridium citroniae WAL 17108: 9 reactions and 13 genes.
The model file names no subsystems; reactions are grouped by the subsystem or pathway that their identifiers have in BiGG, VMH, KEGG or MetaCyc, so a group may be only a fragment of its pathway.

- 1-(5-Phosphoribosyl)-5-[(5-phosphoribosylamino)methylideneamino]imidazole-4-carboxamide <=> 5-[(5-phospho-1-deoxyribulos-1-ylamino)methylideneamino]-1-(5-phosphoribosyl)imidazole-4-carboxamide in the cytosol. 1-(5-phosphoribosyl)-5-[(5-phosphoribosylamino)methylideneamino)imidazole-4-carboxamide isomerase (EC 5.3.1.16), encoded by hisA.
- L-Glutamine + 5-[(5-phospho-1-deoxyribulos-1-ylamino)methylideneamino]-1-(5-phosphoribosyl)imidazole-4-carboxamide => 5-Amino-1-(5-Phospho-D-ribosyl)imidazole-4-carboxamide + D-erythro-1-(Imidazol-4-yl)glycerol 3-phosphate + L-Glutamate + H+ in the cytosol. Imidazole-glycerol-3-phosphate synthase (EC 4.1.3.-), encoded by WP_007860638.1 or WP_007860640.1 or (WP_007860638.1 and WP_007860640.1).
- D-erythro-1-(Imidazol-4-yl)glycerol 3-phosphate => H2O + 3-(Imidazol-4-yl)-2-oxopropyl phosphate in the cytosol. Imidazoleglycerol-phosphate dehydratase (EC 4.2.1.19), encoded by hisB.
- L-Glutamate + 3-(Imidazol-4-yl)-2-oxopropyl phosphate => 2-Oxoglutarate + L-Histidinol phosphate in the cytosol. Histidinol-phosphate transaminase (EC 2.6.1.9), encoded by WP_007863756.1.
- H2O + L-Histidinol phosphate => L-Histidinol + Phosphate in the cytosol. Histidinol-phosphatase (EC 3.1.3.15), encoded by ABID13_RS22490 or WP_007867760.1 or WP_007869968.1.
- H2O + L-Histidinol + 2 NAD+ => 3 H+ + L-Histidine + 2 NADH in the cytosol. Histidinol dehydrogenase (EC 1.1.1.23), encoded by hisD.
- ATP + Alpha-D-Ribose 5-phosphate <=> AMP + H+ + 5-Phospho-alpha-D-ribose 1-diphosphate in the cytosol. Phosphoribosylpyrophosphate synthetase (EC 2.7.6.1), encoded by ABID13_RS19270 or WP_007864217.1.
- ATP + 5-Phospho-alpha-D-ribose 1-diphosphate => Diphosphate + 1-(5-Phosphoribosyl)-ATP in the cytosol. ATP phosphoribosyltransferase (EC 2.4.2.17), encoded by hisG.
- H2O + 1-(5-Phosphoribosyl)-ATP => H+ + Diphosphate + 1-(5-Phosphoribosyl)-AMP in the cytosol. Phosphoribosyl-ATP pyrophosphatase (EC 3.6.1.31), encoded by hisIE.

Genes: hisG, hisD, ABID13_RS22490, WP_007867760.1, WP_007869968.1, WP_007863756.1, WP_007860638.1, WP_007860640.1, hisB, hisIE, hisA, ABID13_RS19270, WP_007864217.1

Subsystem: Histidine metabolism